MapMan bin: Cellular respiration > oxidative phosphorylation > ATP synthase complex
Species: Triticum dicoccoides
Database: MapMan bin assignment (PLAZA 5.0)
Identifier: 2.4.6
Parent bin: Cellular respiration > oxidative phosphorylation
Child terms with annotated genes: Cellular respiration > oxidative phosphorylation > ATP synthase complex > membrane MF0 subcomplex (60); Cellular respiration > oxidative phosphorylation > ATP synthase complex > peripheral MF1 subcomplex (16); Cellular respiration > oxidative phosphorylation > ATP synthase complex > assembly (6)

Cellular respiration > oxidative phosphorylation > ATP synthase complex > membrane MF0 subcomplex (60):
LOC119268315 LOC119276212 LOC119288158 LOC119321307 LOC119325766 LOC119336354 LOC119349176 LOC119352293 LOC119355071 LOC119366569 TRIDC1BG000890 TRIDC1BG005090 TRIDC1BG023450 TRIDC1BG066810 TRIDC2AG001310 TRIDC2AG029150 TRIDC2BG038080 TRIDC2BG045550 TRIDC2BG051030 TRIDC2BG051040 TRIDC2BG080590 TRIDC2BG089220 TRIDC3AG018830 TRIDC3AG026230 TRIDC3AG042450
TRIDC3AG070390 TRIDC3BG044940 TRIDC3BG044990 TRIDC3BG048400 TRIDC3BG063580 TRIDC4AG020930 TRIDC4AG024820 TRIDC4AG057070 TRIDC4BG024000 TRIDC4BG024050 TRIDC4BG024090 TRIDC4BG046940 TRIDC5AG025270 TRIDC5AG033490 TRIDC5AG057220 TRIDC5AG060220 TRIDC5AG062110 TRIDC5AG062120 TRIDC5AG071650 TRIDC5BG054350 TRIDC5BG081480 TRIDC6AG012560 TRIDC6AG022840 TRIDC6AG029100 TRIDC6AG031540
TRIDC6AG041740 TRIDC6BG036020 TRIDC6BG057330 TRIDC7AG004530 TRIDC7AG020450 TRIDC7AG024800 TRIDC7AG059840 TRIDC7BG007610 TRIDC7BG047420 TRIDC7BG057130

Cellular respiration > oxidative phosphorylation > ATP synthase complex > peripheral MF1 subcomplex (16):
- LOC119267546 (ATP synthase subunit gamma, mitochondrial-like)
- LOC119269018 (ATP synthase subunit epsilon, mitochondrial-like)
- LOC119277010 (ATP synthase subunit epsilon, mitochondrial)
- LOC119290738 (ATP synthase subunit beta, mitochondrial-like)
- LOC119296823 (ATP synthase subunit epsilon, mitochondrial-like)
- LOC119301545 (ATP synthase subunit alpha, mitochondrial)
- LOC119317610 (ATP synthase subunit O, mitochondrial-like)
- LOC119320035 (ATP synthase subunit O, mitochondrial-like)
- LOC119329919 (ATP synthase subunit gamma, mitochondrial-like)
- TRIDC2AG034710
- TRIDC2BG035450
- TRIDC2BG041070
- TRIDC3AG039490
- TRIDC3BG044580
- TRIDC5BG002490
- TRIDC5BG060110

Cellular respiration > oxidative phosphorylation > ATP synthase complex > assembly (6):
- TRIDC2BG021560
- LOC119365561 (ATPase complex subunit)
- TRIDC2AG017800
- LOC119317684 (uncharacterized LOC119317684)
- TRIDC1BG020490
- TRIDC6BG050830
